Glycolysis in Abyssalbus ytuae MT3330

Genome GCF_022807975.1 (Bacteroidota); 10 of 18 orthologous groups present.

- Pgi, Glucose-6-phosphate isomerase (COG0166; EC 5.3.1.9): MQE35_RS07520 (WP_255845751.1, 547 aa)
- PfkA, 6-phosphofructokinase, ATP- or PPi-dependent (COG0205; EC 2.7.1.11;EC 2.7.1.90): MQE35_RS00580 (WP_255843555.1, 407 aa), MQE35_RS15610 (WP_255842423.1, 440 aa), MQE35_RS15655 (WP_255842432.1, 328 aa)
- RbsK, 6-phosphofructokinase, ribokinase family (COG0524; EC 2.7.1.11): MQE35_RS00515 (WP_255843535.1, 346 aa), MQE35_RS03640 (WP_255844570.1, 345 aa), MQE35_RS07310 (WP_255845712.1, 345 aa), MQE35_RS07910 (WP_255845828.1, 316 aa), MQE35_RS08130 (WP_255845869.1, 308 aa)
- Fba, Fructose bisphosphate aldolase, class II (COG0191; EC 4.1.2.13): MQE35_RS13695 (WP_255842018.1, 355 aa)
- TpiA, Triosephosphate isomerase (COG0149; EC 5.3.1.1): MQE35_RS12575 (WP_255841777.1, 249 aa)
- GapA, Glyceraldehyde-3-phosphate dehydrogenase (COG0057; EC 1.2.1.12): MQE35_RS02300 (WP_255844134.1, 333 aa), MQE35_RS09980 (WP_255841216.1, 482 aa), MQE35_RS15660 (WP_255842433.1, 333 aa)
- Pgk, 3-phosphoglycerate kinase (COG0126; EC 2.7.2.3): MQE35_RS08880 (WP_255846011.1, 396 aa)
- GpmI, Phosphoglycerate mutase, BPG-independent (COG0696; EC 5.4.2.12): MQE35_RS03395 (WP_255844490.1, 505 aa), MQE35_RS12105 (WP_255841660.1, 363 aa)
- Eno, Enolase (COG0148; EC 4.2.1.11): MQE35_RS11800 (WP_255841595.1, 429 aa)
- PykF, Pyruvate kinase (COG0469; EC 2.7.1.40): MQE35_RS08095 (WP_255845863.1, 480 aa), MQE35_RS13985 (WP_255842083.1, 506 aa)
Not found in this genome: Glk (COG0837), Hxk (COG5026), OxdD (COG2140), Pfk2 (COG4809), Fba1 (COG3588), FbaB (COG1830), GpmA (COG0588), ApgM (COG3635)
